AMP biosynthesis via de novo pathway in Saezia sanguinis

Class: Purine metabolism. Proteins placed by automatic annotation (unreviewed entries).

Sub-pathway: AMP from IMP
Step 1 of 2: adenylosuccinate synthase (EC 6.3.4.4). Genes: purA (CUZ56_01322, A0A433SF56)
  IMP + L-aspartate + GTP = N(6)-(1,2-dicarboxyethyl)-AMP + GDP + phosphate + 2 H(+) [RHEA:15753]
Step 2 of 2: adenylosuccinate lyase (EC 4.3.2.2). Genes: purB (CUZ56_00895, A0A433SDZ1)
  N(6)-(1,2-dicarboxyethyl)-AMP = fumarate + AMP [RHEA:16853]
  (2S)-2-[5-amino-1-(5-phospho-beta-D-ribosyl)imidazole-4-carboxamido]succinate = 5-amino-1-(5-phospho-beta-D-ribosyl)imidazole-4-carboxamide + fumarate [RHEA:23920]
